Folate Metabolism in Paenibacillus larvae subsp larvae ATCC 9545
Subsystem of EMBL GEMs Paenibacillus larvae subsp larvae ATCC 9545, a genome-scale metabolic model of Paenibacillus larvae subsp larvae ATCC 9545. It holds 9 reactions and 8 genes.
The model file names no subsystems; reactions are grouped by the subsystem or pathway that their identifiers have in BiGG, VMH, KEGG or MetaCyc, so a group may be only a fragment of its pathway.

1. Dihydrofolate reductase
   7,8-Dihydrofolate + NADP+ <=> NADPH + Folate  (cytosol)
   Genes: WP_023484892.1

2. Glycolaldehyde dehydrogenase, EC 1.2.1.21
   Glycolaldehyde + H2O + NAD+ => Glycolate + 2 H+ + NADH  (cytosol)
   Genes: WP_077584900.1

3. 2-amino-4-hydroxy-6-hydroxymethyldihydropteridine diphosphokinase
   ATP + 2 Amino 4 hydroxy 6 hydroxymethyl 7 8 dihydropteridine => AMP + H+ + 2 Amino 4 hydroxy 6 hydroxymethyl 7 8 dihydropteridine diphosphate  (cytosol)
   Genes: WP_023482206.1

4. Dihydropteroate synthase, EC 2.5.1.15
   4-Aminobenzoate + 2 Amino 4 hydroxy 6 hydroxymethyl 7 8 dihydropteridine diphosphate => Dihydropteroate + Diphosphate  (cytosol)
   Genes: WP_051428056.1

5. Formyltetrahydrofolate deformylase, EC 3.5.1.10
   10-Formyltetrahydrofolate + H2O => Formate + H+ + 5,6,7,8-Tetrahydrofolate  (cytosol)
   Genes: WP_077585284.1

6. Formate-tetrahydrofolate ligase, EC 6.3.4.3
   ATP + Formate + 5,6,7,8-Tetrahydrofolate => 10-Formyltetrahydrofolate + ADP + Phosphate  (cytosol)
   Genes: WP_077584973.1

7. Methenyltetrahydrofolate cyclohydrolase, EC 3.5.4.9
   H2O + 5,10-Methenyltetrahydrofolate <=> 10-Formyltetrahydrofolate + H+  (cytosol)
   Genes: WP_023485509.1 or WP_077584973.1

8. Glycine Cleavage System, EC 2.1.2.10
   Glycine + NAD+ + 5,6,7,8-Tetrahydrofolate => CO2 + 5,10-Methylenetetrahydrofolate + NADH + Ammonium  (cytosol)
   Genes: WP_024095265.1

9. Methylenetetrahydrofolate dehydrogenase (NADP), EC 1.5.1.5
   5,10-Methylenetetrahydrofolate + NADP+ <=> 5,10-Methenyltetrahydrofolate + NADPH  (cytosol)
   Genes: WP_023485509.1

Genes: WP_023484892.1, WP_051428056.1, WP_077585284.1, WP_077584973.1, WP_077584900.1, WP_024095265.1, WP_023482206.1, WP_023485509.1